Chromatin organisation > chromatin structure > DNA wrapping > histone (H3)
Digitaria exilis, MapMan bin assignment (PLAZA 5.0)

Identifier: 12.1.1.3
Parent bin: Chromatin organisation > chromatin structure > DNA wrapping

Genes assigned to this bin (22):
Dexi1B01G0016770, Dexi4A01G0001930, Dexi5A01G0005770, Dexi6B01G0003010, Dexi5B01G0033620, Dexi7B01G0009080, Dexi7A01G0008210, Dexi6A01G0003140, Dexi7B01G0007130, Dexi7B01G0007140, Dexi1A01G0017940, Dexi7B01G0003330, Dexi4B01G0006560, Dexi6B01G0002970, Dexi4B01G0002050, Dexi4A01G0004330, Dexi5A01G0033420, Dexi1A01G0016410, Dexi5B01G0006390, Dexi4B01G0006540, Dexi4A01G0004310, Dexi9B01G0032380
